Mycobactin biosynthesis in Mycobacterium aquaticum

Class: Siderophore biosynthesis. Proteins placed by automatic annotation (unreviewed entries).

Other members. Genes: BST13_18125 (A0A1X0AUZ4), BST13_13265 (A0A1X0B0U1), BST13_13260 (A0A1X0B0W7), BST13_00930 (A0A1X0BCP5), BST13_00925 (A0A1X0BCZ6), BST13_00905 (A0A1X0BD74)
